Hexose metabolism in Acer yangbiense

Class: Carbohydrate metabolism. Proteins placed by automatic annotation (unreviewed entries).

Member: aldose 1-epimerase (EC 5.1.3.3). Genes: EZV62_022971 (A0A5C7H0U8), EZV62_016994 (A0A5C7HQV7), EZV62_004865 (A0A5C7ILA1)
  alpha-D-glucose = beta-D-glucose [RHEA:10264]
Member: hexokinase (EC 2.7.1.1). Genes: EZV62_012838 (A0A5C7HXD2)
  a D-hexose + ATP = a D-hexose 6-phosphate + ADP + H(+) [RHEA:22740]
  D-fructose + ATP = D-fructose 6-phosphate + ADP + H(+) [RHEA:16125]
Other members. Genes: EZV62_023398 (A0A5C7H1L2), EZV62_021236 (A0A5C7H522), EZV62_014578 (A0A5C7HT83), EZV62_003748 (A0A5C7IHU4), EZV62_001829 (A0A5C7IV95)
